Organism: Brevundimonas bullata. Proteins placed by automatic annotation (unreviewed entries).

Sub-pathway: CoA from (R)-pantothenate
Step 1 of 5: pantothenate kinase (EC 2.7.1.33). Genes: coaX (HNP32_001600, A0A7W7IP09)
  (R)-pantothenate + ATP = (R)-4'-phosphopantothenate + ADP + H(+) [RHEA:16373]
Step 3 of 5: phosphopantothenoylcysteine decarboxylase (EC 4.1.1.36); phosphopantothenate--cysteine ligase (CTP) (EC 6.3.2.5). Genes: coaBC (HNP32_000816, A0A7W7N3C7)
  N-[(R)-4-phosphopantothenoyl]-L-cysteine + H(+) = (R)-4'-phosphopantetheine + CO2 [RHEA:16793]
  (R)-4'-phosphopantothenate + L-cysteine + CTP = N-[(R)-4-phosphopantothenoyl]-L-cysteine + CMP + diphosphate + H(+) [RHEA:19397]
Step 4 of 5: pantetheine-phosphate adenylyltransferase (EC 2.7.7.3). Genes: coaD (HNP32_002861, A0A7W7IRB8)
  (R)-4'-phosphopantetheine + ATP + H(+) = 3'-dephospho-CoA + diphosphate [RHEA:19801]
Step 5 of 5: dephospho-CoA kinase (EC 2.7.1.24). Genes: coaE (HNP32_000706, A0A7W7IMN3)
  3'-dephospho-CoA + ATP = ADP + CoA + H(+) [RHEA:18245]

Pathway: coenzyme A biosynthesis (cofactor biosynthesis) in Brevundimonas bullata.
